Pathway: Sulfur metabolism - Cedecea davisae
KEGG pathway cdav00920
Organism: Cedecea davisae (Prokaryotes > Bacteria > Enterobacteria > Cedecea)
Derived from the reference map by orthology, which does not show that the pathway is active here.
Only part of this genome's gene assignments is listed here.
Class: Metabolism > Energy metabolism

## Assimilatory sulfate reduction, sulfate => H2S (module M00176, partly present)
Step 1: Sulfate <=> Adenylyl sulfate. ATP + Sulfate <=> Diphosphate + Adenylyl sulfate (R00529, EC 2.7.7.4). Catalysed by sulfate adenylyltransferase subunit 1: cysN (ACG1VR_03975); sulfate adenylyltransferase subunit 2: cysD (ACG1VR_03970).
Step 2: Adenylyl sulfate => 3'-Phosphoadenylyl sulfate. ATP + Adenylyl sulfate <=> ADP + 3'-Phosphoadenylyl sulfate (R00509, EC 2.7.1.25). Catalysed by adenylylsulfate kinase: cysC (ACG1VR_03980).
Step 3: 3'-Phosphoadenylyl sulfate => Sulfite. Reaction R02021.
Step 4: Sulfite <=> Hydrogen sulfide. Hydrogen sulfide + 3 NADP+ + 3 H2O <=> Sulfite + 3 NADPH + 3 H+ (R00858, EC 1.8.1.2). Catalysed by sulfite reductase (NADPH) flavoprotein alpha-component: cysJ (ACG1VR_03950); sulfite reductase (NADPH) hemoprotein beta-component: cysI (ACG1VR_03955).

## Further reactions
* L-Serine => O-Acetyl-L-serine. L-Serine + Acetyl-CoA <=> O-Acetyl-L-serine + CoA (R00586, EC 2.3.1.30). Catalysed by serine O-acetyltransferase: cysE (ACG1VR_22550).
* 3'-Phosphoadenylyl sulfate => Adenylyl sulfate. 3'-Phosphoadenylyl sulfate + H2O <=> Adenylyl sulfate + Orthophosphate (R00508, EC 3.1.3.7). Catalysed by 3'(2'), 5'-bisphosphate nucleotidase: cysQ (ACG1VR_20480).
* O-Succinyl-L-homoserine + Hydrogen sulfide => Succinate + L-Homocysteine. O-Succinyl-L-homoserine + Hydrogen sulfide <=> L-Homocysteine + Succinate (R01288, EC 2.5.1.48). Catalysed by cystathionine gamma-synthase: metB (ACG1VR_22420).
* Alkanesulfonate => Sulfite. Alkanesulfonate + Reduced FMN + Oxygen <=> Aldehyde + FMN + Sulfite + H2O (R07210, EC 1.14.14.5). Catalysed by alkanesulfonate monooxygenase: ssuD (ACG1VR_15600).
* Methanesulfonic acid => Sulfite. Methanesulfonic acid + Reduced FMN + Oxygen <=> FMN + Sulfite + H2O + Formaldehyde (R10206, EC 1.14.14.34, 1.14.14.5). Catalysed by alkanesulfonate monooxygenase: ssuD.

## Other genes on the map
* tauB (ACG1VR_02715): taurine transport system ATP-binding protein [K10831; EC 7.6.2.7]
* ssuB (ACG1VR_15610): sulfonate transport system ATP-binding protein [K15555; EC 7.6.2.14]
